Protoporphyrin-IX biosynthesis in Acinetobacter lanii

Class: Porphyrin-containing compound metabolism. Proteins placed by automatic annotation (unreviewed entries).

Sub-pathway: 5-aminolevulinate from L-glutamyl-tRNA(Glu)
Step 1 of 2: glutamyl-tRNA reductase (EC 1.2.1.70). Genes: hemA (G8D99_11180, A0A6G8S5Q9)
  (S)-4-amino-5-oxopentanoate + tRNA(Glu) + NADP(+) = L-glutamyl-tRNA(Glu) + NADPH + H(+) [RHEA:12344]
Step 2 of 2: glutamate-1-semialdehyde 2,1-aminomutase (EC 5.4.3.8). Genes: hemL (G8D99_10300, A0A6G8S5I7)
  (S)-4-amino-5-oxopentanoate = 5-aminolevulinate [RHEA:14265]

Sub-pathway: coproporphyrinogen-III from 5-aminolevulinate
Step 1 of 4: porphobilinogen synthase (EC 4.2.1.24). Genes: hemB (G8D99_11745, A0A6G8S672)
  2 5-aminolevulinate = porphobilinogen + 2 H2O + H(+) [RHEA:24064]
Step 2 of 4: hydroxymethylbilane synthase (EC 2.5.1.61). Genes: hemC (G8D99_14280, A0A6G8S7M6)
  4 porphobilinogen + H2O = hydroxymethylbilane + 4 NH4(+) [RHEA:13185]
Step 3 of 4: uroporphyrinogen-III synthase (EC 4.2.1.75). Genes: G8D99_14275 (A0A6G8S7C6)
  hydroxymethylbilane = uroporphyrinogen III + H2O [RHEA:18965]
Step 4 of 4: uroporphyrinogen decarboxylase (EC 4.1.1.37). Genes: hemE (G8D99_04310, A0A6G8S2D6)
  uroporphyrinogen III + 4 H(+) = coproporphyrinogen III + 4 CO2 [RHEA:19865]

Sub-pathway: protoporphyrin-IX from protoporphyrinogen-IX
Step 1 of 1. Genes: hemJ (G8D99_11955, A0A6G8S647)
  protoporphyrinogen IX + 3 A = protoporphyrin IX + 3 AH2 [RHEA:62000]
